Organism: Sandaracinobacteroides saxicola. Proteins placed by automatic annotation (unreviewed entries).

Sub-pathway: glutaryl-CoA from L-lysine
Step 6 of 6: dihydrolipoyllysine-residue succinyltransferase (EC 2.3.1.61). Genes: odhB (H3309_15945, A0A7G5IMZ6)
  N(6)-[(R)-dihydrolipoyl]-L-lysyl-[protein] + succinyl-CoA = N(6)-[(R)-S(8)-succinyldihydrolipoyl]-L-lysyl-[protein] + CoA [RHEA:15213]

Pathway: L-lysine degradation via saccharopine pathway (amino-acid degradation) in Sandaracinobacteroides saxicola.
